L-tryptophan degradation via kynurenine pathway in Streptomyces argyrophylli

Class: Amino-acid degradation. Proteins placed by automatic annotation (unreviewed entries).

Sub-pathway: L-kynurenine from L-tryptophan
Step 1 of 2: tryptophan 2,3-dioxygenase (EC 1.13.11.11). Genes: kynA (HKX69_16190, A0A6M4PHX2)
  L-tryptophan + O2 = N-formyl-L-kynurenine [RHEA:24536]
